# Amino acid metabolism > biosynthesis > pyruvate family > pyruvate-derived amino acids > leucine > 3-isopropylmalate dehydrogenase

Organism: Setaria italica
Source: MapMan bin assignment (PLAZA 5.0)

Genes assigned to this bin (1):
- Seita.3G006600

Identifier: 4.1.3.2.5.3
Parent bin: Amino acid metabolism > biosynthesis > pyruvate family > pyruvate-derived amino acids > leucine
